Chromatin organisation > post-translational histone modification > histone lysine methylation > histone methylation reader activities > histone H3K9 methylation reader (AGDP1)
Ananas comosus, MapMan bin assignment (PLAZA 5.0)

Identifier: 12.3.3.9.1
Parent bin: Chromatin organisation > post-translational histone modification > histone lysine methylation > histone methylation reader activities

Genes assigned to this bin (1):
- LOC109709205 (DUF724 domain-containing protein 3)
